# Exopolysaccharide biosynthesis - Campylobacter mucosalis
KEGG pathway cmuc00543
Organism: Campylobacter mucosalis (Prokaryotes > Bacteria > Campylobacterota > Campylobacter)
Projected from a reference pathway through KEGG orthologs, so not all of it need apply to this organism.
Class: Metabolism > Glycan biosynthesis and metabolism

Extracellular polysaccharides or exopolysaccharides (EPS) are diverse macromolecules synthesized by microorganisms and secreted into the surrounding environment. Major parts of biofilms for bacterial communities are formed by exopolysaccharides, such as colonic acid, alginate, Psl polysaccharide, poly-N-acetyl-glucosamine and vibrio polysaccharide. Other examples of EPSs include amylovoran and stewartan in plant-pathogenic bacteria, as well as industrially used xanthan.

Genes:
  cysE (CMCT_1105): serine O-acetyltransferase [K00640; EC 2.3.1.30]
